Nucleotide metabolism > purines > GMP biosynthesis > AMP deaminase activities > N6-methylated-AMP deaminase (MAPDA/ADAL)
Zea mays, MapMan bin assignment (PLAZA 5.0)

Identifier: 6.1.2.1.2
Parent bin: Nucleotide metabolism > purines > GMP biosynthesis > AMP deaminase activities

Genes assigned to this bin (1):
- LOC100194033 (adenosine/AMP deaminase family protein)
